MapMan bin: Cytoskeleton organisation > microfilament network > myosin microfilament-based motor protein activities
Species: Capsicum annuum
Database: MapMan bin assignment (PLAZA 5.0)
Identifier: 20.2.4
Parent bin: Cytoskeleton organisation > microfilament network
Child terms with annotated genes: Cytoskeleton organisation > microfilament network > myosin microfilament-based motor protein activities > class XI myosin (8); Cytoskeleton organisation > microfilament network > myosin microfilament-based motor protein activities > class VIII myosin (2); Cytoskeleton organisation > microfilament network > myosin microfilament-based motor protein activities > myosin receptor (MyoB) (7); Cytoskeleton organisation > microfilament network > myosin microfilament-based motor protein activities > myosin adaptor protein (MadA) (3); Cytoskeleton organisation > microfilament network > myosin microfilament-based motor protein activities > myosin adaptor protein (MadB) (5)

Cytoskeleton organisation > microfilament network > myosin microfilament-based motor protein activities > class XI myosin (8):
CAN.G1249.5 CAN.G1256.4 CAN.G1449.7 CAN.G147.11 CAN.G260.1 CAN.G771.21 CAN.G812.42 CAN.G941.32

Cytoskeleton organisation > microfilament network > myosin microfilament-based motor protein activities > class VIII myosin (2):
CAN.G162.105, CAN.G912.8

Cytoskeleton organisation > microfilament network > myosin microfilament-based motor protein activities > myosin receptor (MyoB) (7):
- CAN.G999.4
- CAN.G1241.14
- CAN.G699.2
- CAN.G628.57
- CAN.G134.63
- CAN.G2029.1
- CAN.G1536.1

Cytoskeleton organisation > microfilament network > myosin microfilament-based motor protein activities > myosin adaptor protein (MadA) (3):
CAN.G1006.13, CAN.G1754.1, CAN.G369.6

Cytoskeleton organisation > microfilament network > myosin microfilament-based motor protein activities > myosin adaptor protein (MadB) (5):
- CAN.G1014.56
- CAN.G1281.5
- CAN.G123.6
- CAN.G1475.4
- CAN.G1461.3
